Flp/Tad pili in Rippkaea orientalis PCC 8801

Genome GCF_000021805.1 (Cyanobacteriota); 1 of 12 orthologous groups present.

- TadD, Flp/Tad pilus assembly pilotin TadD, contains TPR repeats (COG5010): PCC8801_RS07600 (WP_012594890.1, 441 aa), PCC8801_RS08435 (WP_012595056.1, 392 aa), PCC8801_RS16520 (WP_012596619.1, 166 aa)
Not found in this genome: CpaA (COG4960), CpaB (COG3745), CpaC (COG4964), CpaE (COG4963), CpaF (COG4962), Flp (COG3847), RcpB (COG6008), TadB (COG4965), TadC (COG2064), TadE (COG4961), TadF (COG6007)
